Glycogen metabolism in Thrips palmi

Class: Glycan biosynthesis. Proteins placed by automatic annotation (unreviewed entries).

Other members. Genes: LOC117641835 (A0A6P8Y6X6), LOC117647542 (A0A6P8YYH6)
